Glutathione metabolism in Pollutimonas thiosulfatoxidans

Class: Sulfur metabolism. Proteins placed by automatic annotation (unreviewed entries).

Member: glutathione gamma-glutamate hydrolase (EC 3.4.19.13); gamma-glutamyltransferase (EC 2.3.2.2). Genes: ggt (CKA81_01085, A0A410G8J1)
  an S-substituted glutathione + H2O = an S-substituted L-cysteinylglycine + L-glutamate [RHEA:59468]
  glutathione + H2O = L-cysteinylglycine + L-glutamate [RHEA:28807]
  an N-terminal (5-L-glutamyl)-[peptide] + an alpha-amino acid = 5-L-glutamyl amino acid + an N-terminal L-alpha-aminoacyl-[peptide] [RHEA:23904]
